One subsystem of EMBL GEMs Desulfosporosinus lacus DSM 15449, a genome-scale metabolic model of Desulfosporosinus lacus DSM 15449: 13 reactions and 16 genes.
The model file names no subsystems; reactions are grouped by the subsystem or pathway that their identifiers have in BiGG, VMH, KEGG or MetaCyc, so a group may be only a fragment of its pathway.

- Cys-Gly + H2O → L-Cysteine + Glycine in the cytosol. Alanyl aminopeptidase (cys-gly) (EC 3.4.13.18), encoded by WP_073030007.1 or WP_073030398.1.
- O-Acetyl-L-serine + Reduced thioredoxin + Thiosulfate ⇌ Acetate + L-Cysteine + H+ + Sulfite + Oxidized thioredoxin in the cytosol. Cysteine synthase  Thiosulfate (EC 2.5.1.47, 2.5.1.49, 4.2.99.8), encoded by WP_073030424.1.
- L-Cysteine + H2O → Hydrogen sulfide + Ammonium + Pyruvate in the cytosol. Cysteine Desulfhydrase (EC 4.4.1.8), encoded by WP_073030768.1.
- O-Acetyl-L-serine + Hydrogen sulfide → Acetate + L-Cysteine + H+ in the cytosol. Cysteine synthase (EC 2.5.1.65), encoded by WP_073030424.1 or WP_073030529.1 or WP_073033533.1.
- L-Cysteine → L-Alanine + Sulfur in the cytosol. Cysteine desulfurase, encoded by WP_073030398.1.
- 2-Oxoglutarate + L-Cysteine ⇌ L-Glutamate + Mercaptopyruvate in the cytosol. Cysteine transaminase (EC 2.6.1.3), encoded by WP_073030013.1.
- O-Acetyl-L-serine + Hydrogen sulfide → Acetate + L-Cysteine in the cytosol. Cysteine synthase (EC 2.5.1.47, 2.5.1.65), encoded by WP_073030424.1.
- ATP + GTP + H2O + Sulfate → Adenosine 5'-phosphosulfate + GDP + Phosphate + Diphosphate in the cytosol. Sulfate adenyltransferase (EC 2.7.7.4), encoded by WP_073032197.1.
- Adenosine 5'-phosphosulfate + ATP → ADP + H+ + 3'-Phosphoadenylyl sulfate in the cytosol. Adenylyl-sulfate kinase (EC 2.7.1.25), encoded by WP_073028188.1.
- 3'-Phosphoadenylyl sulfate + Reduced thioredoxin → 2 H+ + Adenosine 3',5'-bisphosphate + Sulfite + Oxidized thioredoxin in the cytosol. Phosphoadenylyl-sulfate reductase (thioredoxin) (EC 1.8.4.8), encoded by WP_073030401.1 or WP_073031290.1.
- H2O + Adenosine 3',5'-bisphosphate → AMP + Phosphate in the cytosol. 3',5'-bisphosphate nucleotidase (EC 3.1.3.7), encoded by WP_073029249.1.
- Acetyl-CoA + L-Serine ⇌ O-Acetyl-L-serine + CoA in the cytosol. Serine O-acetyltransferase (EC 2.3.1.30), encoded by WP_073030676.1 or WP_073030829.1 or WP_073032230.1.
- O-Acetyl-L-serine + Thiosulfate → Acetate + S-Sulfo-L-cysteine in the cytosol. O-acetyl-L-serine sulfhydrylase (EC 2.5.1.47), encoded by WP_073028402.1 or WP_073030424.1.

Genes: WP_073028188.1, WP_073030424.1, WP_073030007.1, WP_073030398.1, WP_073029249.1, WP_073030768.1, WP_073030529.1, WP_073033533.1, WP_073030013.1, WP_073030401.1, WP_073031290.1, WP_073032197.1, WP_073030676.1, WP_073030829.1, WP_073032230.1, WP_073028402.1

Subsystem: Cysteine Metabolism